L-arginine biosynthesis in Rouxiella aceris

Class: Amino-acid biosynthesis. Proteins placed by automatic annotation (unreviewed entries).

Sub-pathway: L-ornithine from N(2)-acetyl-L-ornithine (linear)
Step 1 of 1: acetylornithine deacetylase (EC 3.5.1.16). Genes: argE (GW590_21765, A0A848MLN6)
  N(2)-acetyl-L-ornithine + H2O = L-ornithine + acetate [RHEA:15941]

Sub-pathway: N(2)-acetyl-L-ornithine from L-glutamate
Step 1 of 4: amino-acid N-acetyltransferase (EC 2.3.1.1). Genes: argA (GW590_00300, A0A848MDW0)
  L-glutamate + acetyl-CoA = N-acetyl-L-glutamate + CoA + H(+) [RHEA:24292]
Step 2 of 4: acetylglutamate kinase (EC 2.7.2.8). Genes: argB (GW590_21775, A0A848MR73)
  N-acetyl-L-glutamate + ATP = N-acetyl-L-glutamyl 5-phosphate + ADP [RHEA:14629]
Step 3 of 4: N-acetyl-gamma-glutamyl-phosphate reductase (EC 1.2.1.38). Genes: argC (GW590_21770, A0A848MQZ0)
  N-acetyl-L-glutamate 5-semialdehyde + phosphate + NADP(+) = N-acetyl-L-glutamyl 5-phosphate + NADPH + H(+) [RHEA:21588]
Step 4 of 4: acetylornithine transaminase (EC 2.6.1.11); succinyldiaminopimelate transaminase (EC 2.6.1.17). Genes: argD (GW590_16565, A0A848MJK1), argD (GW590_17710, A0A848MJP7)
  N(2)-acetyl-L-ornithine + 2-oxoglutarate = N-acetyl-L-glutamate 5-semialdehyde + L-glutamate [RHEA:18049]
  N-succinyl-(2S,6S)-2,6-diaminopimelate + 2-oxoglutarate = (S)-2-succinylamino-6-oxoheptanedioate + L-glutamate [RHEA:11960]

Sub-pathway: carbamoyl phosphate from bicarbonate
Step 1 of 1: carbamoyl-phosphate synthase (glutamine-hydrolyzing) (EC 6.3.5.5). Genes: carA (GW590_12660, A0A848MH49)
  hydrogencarbonate + L-glutamine + 2 ATP + H2O = carbamoyl phosphate + L-glutamate + 2 ADP + phosphate + 2 H(+) [RHEA:18633]
  L-glutamine + H2O = L-glutamate + NH4(+) [RHEA:15889]
Step 1 of 1: carbamoyl-phosphate synthase (glutamine-hydrolyzing) (EC 6.3.5.5); carbamoyl-phosphate synthase (ammonia) (EC 6.3.4.16). Genes: carB (GW590_12665, A0A848MKQ4)
  hydrogencarbonate + L-glutamine + 2 ATP + H2O = carbamoyl phosphate + L-glutamate + 2 ADP + phosphate + 2 H(+) [RHEA:18633]
  hydrogencarbonate + NH4(+) + 2 ATP = carbamoyl phosphate + 2 ADP + phosphate + 2 H(+) [RHEA:18029]

Sub-pathway: L-arginine from L-ornithine and carbamoyl phosphate
Step 2 of 3: argininosuccinate synthase (EC 6.3.4.5). Genes: argG (GW590_21780, A0A848MR38)
  L-citrulline + L-aspartate + ATP = 2-(N(omega)-L-arginino)succinate + AMP + diphosphate + H(+) [RHEA:10932]
Step 3 of 3: argininosuccinate lyase (EC 4.3.2.1). Genes: argH (GW590_15075, A0A848MQ23), argH (GW590_21785, A0A848MRK5)
  2-(N(omega)-L-arginino)succinate = fumarate + L-arginine [RHEA:24020]

Not placed at a step:
Other members. Genes: argR (GW590_03070, A0A848MC77)
